# Glycerolipid metabolism - Sporosarcina sp. P33
KEGG pathway spor00561
Organism: Sporosarcina sp. P33 (Prokaryotes > Bacteria > Bacilli > Sporosarcina)
The steps and any description are KEGG's general ones. This genome's genes are matched to them by orthology.
Class: Metabolism > Lipid metabolism

Reactions
1-Acyl-sn-glycerol 3-phosphate => Phosphatidate. Phosphatidate + CoA <=> 1-Acyl-sn-glycerol 3-phosphate + Acyl-CoA (R02241, EC 2.3.1.51). Catalysed by 1-acyl-sn-glycerol-3-phosphate acyltransferase: SporoP33_15055.
Glycerol => sn-Glycerol 3-phosphate. ATP + Glycerol <=> ADP + sn-Glycerol 3-phosphate (R00847, EC 2.7.1.30). Catalysed by glycerol kinase: SporoP33_10785, glpK (SporoP33_11625).
Acyl phosphate + sn-Glycerol 3-phosphate => 1-Acyl-sn-glycerol 3-phosphate. Acyl phosphate + sn-Glycerol 3-phosphate <=> 1-Acyl-sn-glycerol 3-phosphate + Orthophosphate (R12241, EC 2.3.1.275). Catalysed by acyl phosphate:glycerol-3-phosphate acyltransferase: SporoP33_00735.
1,2-Diacyl-sn-glycerol => Phosphatidate. ATP + 1,2-Diacyl-sn-glycerol <=> ADP + Phosphatidate (R02240, EC 2.7.1.107). Catalysed by diacylglycerol kinase (ATP): SporoP33_05935.
Diglucosyldiacylglycerol => Glycerophosphoglycoglycerolipid. Phosphatidylglycerol + Diglucosyldiacylglycerol <=> 1,2-Diacyl-sn-glycerol + Glycerophosphoglycoglycerolipid (R05081, EC 2.7.8.20). Catalysed by lipoteichoic acid synthase: SporoP33_00140.
alpha-Kojibiosyldiacylglycerol => Glycerophosphoglycoglycerolipid. Phosphatidylglycerol + alpha-Kojibiosyldiacylglycerol <=> 1,2-Diacyl-sn-glycerol + Glycerophosphoglycoglycerolipid (R10849, EC 2.7.8.20). Catalysed by lipoteichoic acid synthase: SporoP33_00140.
D-Glyceraldehyde <=> D-Glycerate. D-Glyceraldehyde + NAD+ + H2O <=> D-Glycerate + NADH + H+ (R01752, EC 1.2.1.3). Catalysed by aldehyde dehydrogenase (NAD+): SporoP33_00785, SporoP33_08900, SporoP33_13415.
D-Glycerate => 2-Phospho-D-glycerate. D-Glycerate + ATP <=> 2-Phospho-D-glycerate + ADP (R08572, EC 2.7.1.165). Catalysed by glycerate 2-kinase: SporoP33_10865.
Acyl-[acyl-carrier protein] => Acyl phosphate. Acyl-[acyl-carrier protein] + Orthophosphate <=> Acyl phosphate + Acyl-carrier protein (R12240, EC 2.3.1.274). Catalysed by phosphate acyltransferase: SporoP33_14100.
